MapMan bin: Protein biosynthesis > aminoacyl-tRNA synthetase activities > tryptophan-tRNA ligase
Species: Trochodendron aralioides
Database: MapMan bin assignment (PLAZA 5.0)
Identifier: 17.2.20
Parent bin: Protein biosynthesis > aminoacyl-tRNA synthetase activities

Genes assigned to this bin (3):
- TAR365G0738
- TAR624G1429
- TAR636G1778
